Organism: Legionella antarctica. Proteins placed by automatic annotation (unreviewed entries).

Other members. Genes: efp (TUM19329_03410, A0A6F8T1E6)

Pathway: polypeptide chain elongation (protein biosynthesis) in Legionella antarctica.
